A KEGG organism pathway
Organism: Saxibacter everestensis (Prokaryotes > Bacteria > Actinomycetota > Saxibacter)
Projected from a reference pathway through KEGG orthologs, so not all of it need apply to this organism.

Reactions:
* UDP-N-acetyl-alpha-D-glucosamine => UDP-N-acetyl-3-(1-carboxyvinyl)-D-glucosamine. Phosphoenolpyruvate + UDP-N-acetyl-alpha-D-glucosamine <=> UDP-N-acetyl-3-(1-carboxyvinyl)-D-glucosamine + Orthophosphate (R00660, EC 2.5.1.7). Catalysed by UDP-N-acetylglucosamine 1-carboxyvinyltransferase: murA (LWF01_04530), murA (LWF01_10005).
* UDP-N-acetyl-3-(1-carboxyvinyl)-D-glucosamine => UDP-N-acetylmuramate. UDP-N-acetylmuramate + NAD+ <=> UDP-N-acetyl-3-(1-carboxyvinyl)-D-glucosamine + NADH + H+ (R03191, EC 1.3.1.98). Catalysed by UDP-N-acetylmuramate dehydrogenase: LWF01_12500.
* UDP-N-acetylmuramate => UDP-N-acetylmuramoyl-L-alanine. ATP + UDP-N-acetylmuramate + L-Alanine <=> ADP + Orthophosphate + UDP-N-acetylmuramoyl-L-alanine (R03193, EC 6.3.2.8). Catalysed by UDP-N-acetylmuramate--alanine ligase: murC (LWF01_05970).
* UDP-N-acetylmuramoyl-L-alanine => UDP-N-acetylmuramoyl-L-alanyl-D-glutamate. ATP + UDP-N-acetylmuramoyl-L-alanine + D-Glutamate <=> ADP + Orthophosphate + UDP-N-acetylmuramoyl-L-alanyl-D-glutamate (R02783, EC 6.3.2.9). Catalysed by UDP-N-acetylmuramoylalanine--D-glutamate ligase: murD (LWF01_05955).
* UDP-N-acetylmuramoyl-L-alanyl-gamma-D-glutamyl-L-lysine + D-Alanyl-D-alanine => UDPMurNAc(oyl-L-Ala-D-gamma-Glu-L-Lys-D-Ala-D-Ala). ATP + UDP-N-acetylmuramoyl-L-alanyl-gamma-D-glutamyl-L-lysine + D-Alanyl-D-alanine <=> ADP + Orthophosphate + UDPMurNAc(oyl-L-Ala-D-gamma-Glu-L-Lys-D-Ala-D-Ala) (R04573, EC 6.3.2.10). Catalysed by UDP-N-acetylmuramoyl-tripeptide--D-alanyl-D-alanine ligase: murF (LWF01_05945).
* UDPMurNAc(oyl-L-Ala-D-gamma-Glu-L-Lys-D-Ala-D-Ala) + di-trans,poly-cis-Undecaprenyl phosphate => MurAc(oyl-L-Ala-D-gamma-Glu-L-Lys-D-Ala-D-Ala)-diphospho-undecaprenol. UDPMurNAc(oyl-L-Ala-D-gamma-Glu-L-Lys-D-Ala-D-Ala) + di-trans,poly-cis-Undecaprenyl phosphate <=> UMP + MurAc(oyl-L-Ala-D-gamma-Glu-L-Lys-D-Ala-D-Ala)-diphospho-undecaprenol (R05629, EC 2.7.8.13). Catalysed by phospho-N-acetylmuramoyl-pentapeptide-transferase: mraY (LWF01_05950).
* MurAc(oyl-L-Ala-D-gamma-Glu-L-Lys-D-Ala-D-Ala)-diphospho-undecaprenol => Undecaprenyl-diphospho-N-acetylmuramoyl-(N-acetylglucosamine)-L-alanyl-gamma-D-glutamyl-L-lysyl-D-alanyl-D-alanine. MurAc(oyl-L-Ala-D-gamma-Glu-L-Lys-D-Ala-D-Ala)-diphospho-undecaprenol + UDP-N-acetyl-alpha-D-glucosamine <=> Undecaprenyl-diphospho-N-acetylmuramoyl-(N-acetylglucosamine)-L-alanyl-gamma-D-glutamyl-L-lysyl-D-alanyl-D-alanine + UDP (R05662, EC 2.4.1.227). Catalysed by UDP-N-acetylglucosamine--N-acetylmuramyl-(pentapeptide) pyrophosphoryl-undecaprenol N-acetylglucosamine transferase: murG (LWF01_05965), LWF01_07860.
* UDP-N-acetylmuramoyl-L-alanyl-D-glutamate => UDP-N-acetylmuramoyl-L-alanyl-gamma-D-glutamyl-meso-2,6-diaminopimelate. ATP + UDP-N-acetylmuramoyl-L-alanyl-D-glutamate + meso-2,6-Diaminoheptanedioate <=> ADP + Orthophosphate + UDP-N-acetylmuramoyl-L-alanyl-gamma-D-glutamyl-meso-2,6-diaminopimelate (R02788, EC 6.3.2.13). Catalysed by UDP-N-acetylmuramoyl-L-alanyl-D-glutamate--2,6-diaminopimelate ligase: LWF01_05940.
* UDP-N-acetylmuramoyl-L-alanyl-gamma-D-glutamyl-meso-2,6-diaminopimelate + D-Alanyl-D-alanine => UDP-N-acetylmuramoyl-L-alanyl-D-glutamyl-6-carboxy-L-lysyl-D-alanyl-D-alanine. ATP + UDP-N-acetylmuramoyl-L-alanyl-gamma-D-glutamyl-meso-2,6-diaminopimelate + D-Alanyl-D-alanine <=> ADP + Orthophosphate + UDP-N-acetylmuramoyl-L-alanyl-D-glutamyl-6-carboxy-L-lysyl-D-alanyl-D-alanine (R04617, EC 6.3.2.10). Catalysed by UDP-N-acetylmuramoyl-tripeptide--D-alanyl-D-alanine ligase: murF.
* UDP-N-acetylmuramoyl-L-alanyl-D-glutamyl-6-carboxy-L-lysyl-D-alanyl-D-alanine + di-trans,poly-cis-Undecaprenyl phosphate => Undecaprenyl-diphospho-N-acetylmuramoyl-L-alanyl-D-glutamyl-meso-2,6-diaminopimeloyl-D-alanyl-D-alanine. UDP-N-acetylmuramoyl-L-alanyl-D-glutamyl-6-carboxy-L-lysyl-D-alanyl-D-alanine + di-trans,poly-cis-Undecaprenyl phosphate <=> UMP + Undecaprenyl-diphospho-N-acetylmuramoyl-L-alanyl-D-glutamyl-meso-2,6-diaminopimeloyl-D-alanyl-D-alanine (R05630, EC 2.7.8.13). Catalysed by phospho-N-acetylmuramoyl-pentapeptide-transferase: mraY.
* Undecaprenyl-diphospho-N-acetylmuramoyl-L-alanyl-D-glutamyl-meso-2,6-diaminopimeloyl-D-alanyl-D-alanine => Undecaprenyl-diphospho-N-acetylmuramoyl-(N-acetylglucosamine)-L-alanyl-D-glutamyl-meso-2,6-diaminopimeloyl-D-alanyl-D-alanine. Undecaprenyl-diphospho-N-acetylmuramoyl-L-alanyl-D-glutamyl-meso-2,6-diaminopimeloyl-D-alanyl-D-alanine + UDP-N-acetyl-alpha-D-glucosamine <=> Undecaprenyl-diphospho-N-acetylmuramoyl-(N-acetylglucosamine)-L-alanyl-D-glutamyl-meso-2,6-diaminopimeloyl-D-alanyl-D-alanine + UDP (R05032, EC 2.4.1.227). Catalysed by UDP-N-acetylglucosamine--N-acetylmuramyl-(pentapeptide) pyrophosphoryl-undecaprenol N-acetylglucosamine transferase: murG, LWF01_07860.
* UDP-N-acetyl-3-(1-carboxyvinyl)-D-glucosamine => UDP-N-acetylmuramate. UDP-N-acetylmuramate + NADP+ <=> UDP-N-acetyl-3-(1-carboxyvinyl)-D-glucosamine + NADPH + H+ (R03192, EC 1.3.1.98). Catalysed by UDP-N-acetylmuramate dehydrogenase: LWF01_12500.
* D-Alanine <=> D-Alanyl-D-alanine. ATP + 2 D-Alanine <=> ADP + Orthophosphate + D-Alanyl-D-alanine (R01150, EC 6.3.2.4). Catalysed by D-alanine-D-alanine ligase: LWF01_04560, LWF01_17130.
* di-trans,poly-cis-Undecaprenyl diphosphate => di-trans,poly-cis-Undecaprenyl phosphate. di-trans,poly-cis-Undecaprenyl diphosphate + H2O <=> di-trans,poly-cis-Undecaprenyl phosphate + Orthophosphate (R05627, EC 3.6.1.27). Catalysed by undecaprenyl-diphosphatase: LWF01_07785.

Other genes on the map:
* ftsW (LWF01_05960): (GenBank) putative lipid II flippase FtsW [K03588; EC 2.4.99.28]
* LWF01_05935: penicillin-binding protein 2 [K03587; EC 3.4.16.4]
* LWF01_16910: penicillin-binding transpeptidase domain-containing protein [K05364]
* LWF01_12085: serine hydrolase [K07258; EC 3.4.16.4]
* dacB (LWF01_12940): (GenBank) D-alanyl-D-alanine carboxypeptidase/D-alanyl-D-alanine-endopeptidase [K07259; EC 3.4.16.4, 3.4.21.-]
* LWF01_01650: M15 family metallopeptidase [K07260; EC 3.4.17.14]

Name of this pathway: Peptidoglycan biosynthesis - Saxibacter everestensis
KEGG pathway sevr00550
Class: Metabolism > Glycan biosynthesis and metabolism
